A KEGG organism pathway
Organism: Helicobacter typhlonius (Prokaryotes > Bacteria > Campylobacterota > Helicobacter)
Projected from a reference pathway through KEGG orthologs, so not all of it need apply to this organism.

[Reaction sequence 1 (genes listed for only part of it)]
(1) Tetrahydrofolate <=> 5,10-Methylenetetrahydrofolate. 5,10-Methylenetetrahydrofolate + Glycine + H2O <=> Tetrahydrofolate + L-Serine (R00945, EC 2.1.2.1). Catalysed by glycine hydroxymethyltransferase: BN2458_PEG1279.
(2) 5,10-Methylenetetrahydrofolate <=> 5,10-Methenyltetrahydrofolate. 5,10-Methylenetetrahydrofolate + NADP+ <=> 5,10-Methenyltetrahydrofolate + NADPH (R01220, EC 1.5.1.5). Catalysed by methylenetetrahydrofolate dehydrogenase (NADP+) / methenyltetrahydrofolate cyclohydrolase: BN2458_PEG1185.
(3) 5,10-Methenyltetrahydrofolate <=> 10-Formyltetrahydrofolate. 5,10-Methenyltetrahydrofolate + H2O <=> 10-Formyltetrahydrofolate + H+ (R01655, EC 3.5.4.9). Catalysed by methylenetetrahydrofolate dehydrogenase (NADP+) / methenyltetrahydrofolate cyclohydrolase: BN2458_PEG1185.
(4) 10-Formyltetrahydrofolate <=> Tetrahydrofolate. Reaction R00943. No gene is listed for this step.

[Further reactions]
- 5,10-Methylenetetrahydrofolate <=> Tetrahydrofolate. 5,10-Methylenetetrahydrofolate + dUMP + NADPH + H+ <=> Tetrahydrofolate + dTMP + NADP+ (R06613, EC 2.1.1.148). Catalysed by thymidylate synthase (FAD): BN2458_PEG2116.
- Folinic acid => 5,10-Methenyltetrahydrofolate. ATP + Folinic acid + H+ <=> ADP + Orthophosphate + 5,10-Methenyltetrahydrofolate (R02301, EC 6.3.3.2). Catalysed by 5-formyltetrahydrofolate cyclo-ligase: BN2458_PEG0445.
- 5,10-Methenyltetrahydrofolate => Tetrahydrofolate. 5'-Phosphoribosylglycinamide + 5,10-Methenyltetrahydrofolate + H2O <=> 5'-Phosphoribosyl-N-formylglycinamide + Tetrahydrofolate (R04326, EC 2.1.2.2). Catalysed by phosphoribosylglycinamide formyltransferase 1: BN2458_PEG1512.
- 10-Formyltetrahydrofolate => Tetrahydrofolate. 10-Formyltetrahydrofolate + H2O <=> Formate + Tetrahydrofolate (R00944, EC 3.5.1.10). Catalysed by formyltetrahydrofolate deformylase: BN2458_PEG0652.
- 10-Formyltetrahydrofolate => Tetrahydrofolate. L-Methionyl-tRNA + 10-Formyltetrahydrofolate <=> Tetrahydrofolate + N-Formylmethionyl-tRNA (R03940, EC 2.1.2.9). Catalysed by methionyl-tRNA formyltransferase: BN2458_PEG0537.
- 10-Formyltetrahydrofolate <=> Tetrahydrofolate. 10-Formyltetrahydrofolate + 5'-Phosphoribosylglycinamide <=> Tetrahydrofolate + 5'-Phosphoribosyl-N-formylglycinamide (R04325, EC 2.1.2.2). Catalysed by phosphoribosylglycinamide formyltransferase 1: BN2458_PEG1512.
- 10-Formyltetrahydrofolate <=> Tetrahydrofolate. 10-Formyltetrahydrofolate + 1-(5'-Phosphoribosyl)-5-amino-4-imidazolecarboxamide <=> Tetrahydrofolate + 1-(5'-Phosphoribosyl)-5-formamido-4-imidazolecarboxamide (R04560, EC 2.1.2.3). Catalysed by phosphoribosylaminoimidazolecarboxamide formyltransferase / IMP cyclohydrolase: BN2458_PEG1540.

Name of this pathway: One carbon pool by folate - Helicobacter typhlonius
KEGG pathway hty00670
Class: Metabolism > Metabolism of cofactors and vitamins
